Organism: Lactuca sativa
Source: MapMan bin assignment (PLAZA 5.0)

Genes assigned to this bin (1):
- Lsat_1_v5_gn_4_66761

MapMan bin: Nucleotide metabolism > pyrimidines > de novo biosynthesis > dihydroorotase
Identifier: 6.2.1.3
Parent bin: Nucleotide metabolism > pyrimidines > de novo biosynthesis
